Taurine and hypotaurine metabolism - Acidiferrobacter thiooxydans
KEGG pathway aty00430
Organism: Acidiferrobacter thiooxydans (Prokaryotes > Bacteria > other Gammaproteobacteria > Acidiferrobacter)
Genes are placed on KEGG's reference pathway by orthology. The organism may not use every step.
Only part of this genome's gene assignments is listed here.
Class: Metabolism > Metabolism of other amino acids

Phosphate acetyltransferase-acetate kinase pathway, acetyl-CoA => acetate (module M00579, complete in this genome):
Step 1: Acetyl-CoA <=> Acetyl phosphate. Acetyl-CoA + Orthophosphate <=> CoA + Acetyl phosphate (R00230, EC 2.3.1.8). Catalysed by phosphate acetyltransferase: A9R16_007275.
Step 2: Acetyl phosphate <=> Acetate. ATP + Acetate <=> ADP + Acetyl phosphate (R00315, EC 2.7.2.1). Catalysed by acetate kinase: A9R16_003625.

Further reactions:
* L-Alanine <=> Pyruvate. L-Alanine + NAD+ + H2O <=> Pyruvate + Ammonia + NADH + H+ (R00396, EC 1.4.1.1). Catalysed by alanine dehydrogenase: ald (A9R16_004920).

Modules complete in this genome:
* Phosphate acetyltransferase-acetate kinase pathway, acetyl-CoA => acetate (M00579)
